# Photosynthesis > photophosphorylation > photosystem II > assembly > assembly factor (HCF136)

Organism: Beta vulgaris
Source: MapMan bin assignment (PLAZA 5.0)

Genes assigned to this bin (1):
- EL10Ac9g22946

Identifier: 1.1.1.3.5
Parent bin: Photosynthesis > photophosphorylation > photosystem II > assembly
